Klebsiella pneumoniae WCHKP13F2

Carbohydrate-active enzymes of this genome, by CAZy family (locus or protein name [GenBank protein]).
Taxonomy ID: 573
Lineage: cellular organisms; Bacteria; Pseudomonadati; Pseudomonadota; Gammaproteobacteria; Enterobacterales; Enterobacteriaceae; Klebsiella; complex; Klebsiella pneumoniae
Glycoside Hydrolases (GH) in 66 proteins; GlycosylTransferases (GT) in 46 proteins; Polysaccharide Lyases (PL) in 1 proteins; Carbohydrate Esterases (CE) in 5 proteins; Carbohydrate-Binding Modules (CBM) in 13 proteins

GH1 (8): B7D34_20180 [AVW77665.1]; B7D34_09200 [AVW75664.1]; B7D34_08015 [AVW75450.1]; B7D34_14290 [AVW76580.1]; B7D34_10530 [AVW75907.1]; B7D34_08105 [AVW75467.1]; B7D34_06720 [AVW75204.1]; B7D34_07145 [AVW75284.1]
GH2 (1): B7D34_16210 (LacZ) [AVW76931.1]
GH3 (2): B7D34_18825 [AVW77420.1]; B7D34_10565 [AVW75913.1]
GH4 (7): B7D34_27015 [AVW78881.1]; B7D34_17495 [AVW77170.1]; B7D34_15780 [AVW76853.1]; B7D34_26310 [AVW79468.1]; B7D34_02820 [AVW74479.1]; B7D34_02440 [AVW74407.1]; B7D34_17860 [AVW77239.1]
GH5+CBM35 (1): B7D34_08010 [AVW75449.1]
GH8 (2): B7D34_03525 [AVW74609.1]; B7D34_03565 [AVW74616.1]
GH13 (4): B7D34_14970 [AVW76708.1]; B7D34_03265 [AVW74562.1]; B7D34_26300 (TreC) [AVW78747.1]; B7D34_11885 [AVW76145.1]
GH18 (1): B7D34_18030 [AVW77271.1]
GH23 (6): B7D34_01145 [AVW74177.1]; B7D34_12510 [AVW76257.1]; B7D34_06375 [AVW75138.1]; B7D34_25190 [AVW79457.1]; B7D34_08900 [AVW75606.1]; B7D34_27335 [AVW78942.1]
GH23+CBM50+CBM50 (1): B7D34_23935 [AVW78330.1]
GH24 (3): B7D34_05885 [AVW75047.1]; B7D34_22325 [AVW78042.1]; B7D34_18475 [AVW77357.1]
GH31 (2): B7D34_02810 [AVW74477.1]; B7D34_20155 [AVW77660.1]
GH32 (2): B7D34_22005 [AVW77983.1]; B7D34_07085 [AVW79286.1]
GH36 (1): B7D34_28640 [AVW79164.1]
GH37 (2): B7D34_12520 (TreA) [AVW76259.1]; B7D34_03635 (TreF) [AVW74629.1]
GH39 (1): B7D34_10880 [AVW75969.1]
GH42 (1): B7D34_22820 [AVW78124.1]
GH43 (1): B7D34_24520 [AVW78432.1]
GH43+CBM91 (2): B7D34_06280 [AVW75122.1]; B7D34_25885 [AVW78674.1]
GH53 (1): B7D34_22825 [AVW78125.1]
GH77 (1): B7D34_04070 [AVW74714.1]
GH78 (1): B7D34_14695 [AVW76657.1]
GH102 (1): B7D34_07510 [AVW75353.1]
GH103 (2): B7D34_08190 [AVW75484.1]; B7D34_08190 (MltB) [AVW75484.2]
GH105 (1): B7D34_12050 [AVW76174.1]
GH186 (2): B7D34_19045 (MdoG) [AVW77460.2]; B7D34_14380 [AVW76598.1]
GHnc (4): B7D34_00265 [AVW74038.1]; B7D34_11385 [AVW76057.1]; B7D34_03275 [AVW74563.1]; B7D34_18870 (YceG) [AVW79385.1]
GT1 (2): ALNCGNHI_00062 (IroB) [AUG89071.1]; B7D34_01695 [AVW74279.1]
GT2 (10): B7D34_26965 (PgaC) [AVW78872.1]; B7D34_03505 (BcsA) [AVW74605.1]; B7D34_10970 [AVW75984.1]; B7D34_03135 [AVW74536.1]; B7D34_03755 [AVW74651.1]; B7D34_19040 [AVW77459.1]; B7D34_03555 (BcsA) [AVW74615.1]; B7D34_03070 [AVW74525.1]; B7D34_03060 [AVW74523.1]; B7D34_10960 [AVW75982.1]
GT4 (8): B7D34_10900 [AVW75972.1]; B7D34_03075 [AVW74526.1]; B7D34_10965 [AVW75983.1]; B7D34_10875 [AVW75968.1]; B7D34_10905 [AVW75973.1]; B7D34_03080 [AVW74527.1]; B7D34_10885 [AVW79313.1]; B7D34_19390 [AVW77519.1]
GT5 (1): B7D34_04015 [AVW74703.1]
GT9 (5): B7D34_03085 (RfaQ) [AVW74528.1]; B7D34_03115 [AVW74532.1]; B7D34_03095 (fragment) [AVW79256.1]; B7D34_18130 [AVW77291.1]; B7D34_03110 [AVW74531.1]
GT19 (1): B7D34_24095 [AVW78352.1]
GT20 (1): B7D34_12035 [AVW76172.1]
GT26 (1): B7D34_28150 [AVW79077.1]
GT28 (1): B7D34_24620 (MurG) [AVW78452.1]
GT30 (1): B7D34_03065 [AVW74524.1]
GT35 (2): B7D34_04020 [AVW74704.1]; B7D34_04065 [AVW74713.1]
GT51 (4): B7D34_24255 (MrcB) [AVW78382.1]; B7D34_09070 [AVW75639.1]; B7D34_04940 [AVW74873.1]; B7D34_04165 [AVW74731.1]
GT56 (1): B7D34_28160 [AVW79079.1]
GT73 (1): B7D34_03105 [AVW74530.1]
GT83 (1): B7D34_03770 [AVW74654.1]
GT111+GT8 (1): B7D34_10950 [AVW75980.1]
GT119 (2): B7D34_24625 (FtsW) [AVW78453.1]; B7D34_21165 (MrdB) [AVW77832.1]
GT120 (1): B7D34_28155 (WzyE) [AVW79078.1]
GT121 (1): B7D34_03100 [AVW79257.1]
PL22 (1): B7D34_07060 [AVW75268.1]
CE4 (1): B7D34_15225 (PuuE) [AVW76757.1]
CE4+GH153 (1): B7D34_26960 [AVW79471.1]
CE8 (1): B7D34_20515 [AVW77730.1]
CE9 (1): B7D34_20995 [AVW77808.1]
CE11 (1): B7D34_24590 (LpxC) [AVW78446.1]
CBM34+GH13 (1): B7D34_23270 [AVW78211.1]
CBM41+CBM48+GH13 (1): B7D34_24275 [AVW78385.1]
CBM48+GH13 (2): B7D34_04005 [AVW74701.1]; B7D34_04000 [AVW74700.1]
CBM50 (4): B7D34_07825 [AVW75414.1]; B7D34_12140 [AVW76192.1]; B7D34_06795 [AVW75219.1]; B7D34_15570 [AVW76819.1]